# Fluorobenzoate degradation - Shewanella aestuarii
KEGG pathway saes00364
Organism: Shewanella aestuarii (Prokaryotes > Bacteria > other Gammaproteobacteria > Shewanella)
Projected from a reference pathway through KEGG orthologs, so not all of it need apply to this organism.
Class: Metabolism > Xenobiotics biodegradation and metabolism

Reactions
* 5-Fluoromuconolactone => 2-Maleylacetate. 5-Fluoromuconolactone + H2O <=> 2-Maleylacetate + Hydrofluoric acid (R08120, EC 3.1.1.45). Catalysed by carboxymethylenebutenolidase: HBH39_15315.
* 4-Fluoromuconolactone => 2-Maleylacetate. 4-Fluoromuconolactone + H2O <=> 2-Maleylacetate + Hydrofluoric acid (R08121, EC 3.1.1.45). Catalysed by carboxymethylenebutenolidase: HBH39_15315.
